Organism: Companilactobacillus heilongjiangensis. Proteins placed by automatic annotation (unreviewed entries).

Sub-pathway: CoA from (R)-pantothenate
Step 1 of 5: pantothenate kinase (EC 2.7.1.33). Genes: coaA (JP39_11085, A0A0K2LEY0)
  (R)-pantothenate + ATP = (R)-4'-phosphopantothenate + ADP + H(+) [RHEA:16373]
Step 3 of 5: phosphopantothenoylcysteine decarboxylase (EC 4.1.1.36); phosphopantothenate--cysteine ligase (CTP) (EC 6.3.2.5). Genes: coaBC (JP39_03510, A0A0K2LB30)
  N-[(R)-4-phosphopantothenoyl]-L-cysteine + H(+) = (R)-4'-phosphopantetheine + CO2 [RHEA:16793]
  (R)-4'-phosphopantothenate + L-cysteine + CTP = N-[(R)-4-phosphopantothenoyl]-L-cysteine + CMP + diphosphate + H(+) [RHEA:19397]
Step 4 of 5: pantetheine-phosphate adenylyltransferase (EC 2.7.7.3). Genes: coaD (JP39_04870, A0A0K2LC35)
  (R)-4'-phosphopantetheine + ATP + H(+) = 3'-dephospho-CoA + diphosphate [RHEA:19801]
Step 5 of 5: dephospho-CoA kinase (EC 2.7.1.24). Genes: coaE (JP39_07315, A0A0K2LD48)
  3'-dephospho-CoA + ATP = ADP + CoA + H(+) [RHEA:18245]

Pathway: coenzyme A biosynthesis (cofactor biosynthesis) in Companilactobacillus heilongjiangensis.
